Phospholipid metabolism in Gottschalkia purinilytica

Class: Lipid metabolism. Proteins placed by automatic annotation (unreviewed entries).

Member: acyl phosphate:glycerol-3-phosphate acyltransferase (EC 2.3.1.275). Genes: plsY (CLPU_5c00220, A0A0L0WBJ7)
  an acyl phosphate + sn-glycerol 3-phosphate = a 1-acyl-sn-glycero-3-phosphate + phosphate [RHEA:34075]
Member: phosphate acyltransferase (EC 2.3.1.274). Genes: plsX (CLPU_5c00780, A0A0L0WBA6)
  a fatty acyl-[ACP] + phosphate = an acyl phosphate + holo-[ACP] [RHEA:42292]
